Organism: Salvia bowleyana
Source: MapMan bin assignment (PLAZA 5.0)

Ornithine aminotransferase (1):
SalBow8G2423

MapMan bin: Amino acid metabolism > biosynthesis > glutamate family > glutamate-derived amino acids > proline > alternative pathway
Identifier: 4.1.1.1.4.2
Parent bin: Amino acid metabolism > biosynthesis > glutamate family > glutamate-derived amino acids > proline
Child terms with annotated genes: Amino acid metabolism > biosynthesis > glutamate family > glutamate-derived amino acids > proline > alternative pathway > ornithine aminotransferase (1)
